cutin biosynthesis

Organism: Manihot esculenta
Source: CassavaCyc enzyme list, placed on PMN pathways by enzyme name (computationally predicted pathway/genome database)

Identifier: PWY-321
Synonyms: cutin monomer biosynthesis
Pathway class: Epidermal Structures; Fatty Acid and Lipid Biosynthesis
Evidence in the reference record: experimental
References: PMID 18440267, 11493698, 17868380, 16404574

Summary (from the reference record of this pathway):
Above-ground epidermal surfaces of vascular plants are covered by a lipophilic layer known as the cuticle. The cuticle functions as a barrier to control the movement of gas, water and solute, as well as plant pathogens. Plant cuticles are composed of cutin and cuticular wax. Cutin is a polymer comprised of cutin monomers that are attached to each other by an ester linkage. Cutin monomers include C16 and C18 fatty acids and their derivatives, and glycerol. Among the fatty acid derivatives, ω-hydroxy-, polyhydroxy-, and epoxy-fatty acids are typical cutin monomers. α,ω-dicarboxylic acids are signatures of suberin (see suberin monomers biosynthesis), and are generally found in trace level in cutin. However, they count for more than 50% of cutin monomers in Arabidopsis. Among the enzymes characterized for the pathway, the Arabidopsis CYP86A8 and CYP94C1 both catalyze ω:-hydroxylation of fatty acids. However they displayed distinct substrate specificities. While, CYP86A8 was capable hydroxylate palmitate and stearate, but not expoxy fatty acids[PMID 11493698], CYP94C1 more effectively metabolized the latter[PMID 17868380]. A CYP P450 activity detected in soybean also had preference towards fatty acid epoxides.

Steps:
1. oleoyl-CoA + H2O => H+ + oleate + coenzyme A (EC 3.1.2.2; RXN-9666)
   no enzyme is linked to this step in the database
2. oleate + dioxygen + a reduced [NADPH-hemoprotein reductase] => 18-hydroxyoleate + an oxidized [NADPH-hemoprotein reductase] + H2O (EC 1.14.14.80; RXN-16400)
   no enzyme is linked to this step in the database
3. 18-hydroxyoleate + NADP+ => 18-oxo-oleate + NADPH + H+ (EC 1.1.1; RXN-16416)
   enzyme: 18-hydroxyoleate dehydrogenase, encoded by Manes.11G026400, Manes.05G101900, Manes.14G030200, Manes.02G031000, Manes.04G139700
4. 18-oxo-oleate + NADP+ + H2O => α,ω-9Z-octadecenedioate + NADPH + 2 H+ (EC 1.2.1; RXN-16417)
   no enzyme is linked to this step in the database
5. a hydroperoxy-fatty-acyl-[lipid] + oleate => 9,10-epoxystearate + a hydroxy-fatty-acyl-[lipid] (EC 1.11.2.3; RXN-9804)
   no enzyme is linked to this step in the database
   follows step 1
6. 9,10-epoxystearate + dioxygen + a reduced [NADPH-hemoprotein reductase] => 9,10-epoxy-18-hydroxystearate + H2O + an oxidized [NADPH-hemoprotein reductase] (EC 1.14.14.80; RXN-9805)
   no enzyme is linked to this step in the database
7. a hydroperoxy-fatty-acyl-[lipid] + 18-hydroxyoleate => 9,10-epoxy-18-hydroxystearate + a hydroxy-fatty-acyl-[lipid] (EC 1.11.2.3; RXN-1064)
   no enzyme is linked to this step in the database
   follows step 2
8. 9,10-epoxy-18-hydroxystearate + H2O => 9,10,18-trihydroxystearate (EC 3.3.2; RXN-1065)
   no enzyme is linked to this step in the database
   follows step 6
9. 9,10-epoxystearate + H2O => (9R,10S)-dihydroxystearate (EC 3.3.2; RXN-9806)
   no enzyme is linked to this step in the database
   follows step 5
10. (9R,10S)-dihydroxystearate + dioxygen + a reduced [NADPH-hemoprotein reductase] => 9,10,18-trihydroxystearate + H2O + an oxidized [NADPH-hemoprotein reductase] (EC 1.14.14.80; RXN-9807)
   no enzyme is linked to this step in the database
11. palmitoyl-CoA + H2O => H+ + palmitate + coenzyme A (EC 3.1.2.2; PALMITOYL-COA-HYDROLASE-RXN)
   enzyme: palmitoyl-CoA thioesterase, encoded by Manes.05G035200, Manes.02G207800, Manes.12G054500, Manes.01G017700, Manes.01G257800
12. palmitate + dioxygen + a reduced [NADPH-hemoprotein reductase] => 16-hydroxypalmitate + an oxidized [NADPH-hemoprotein reductase] + H2O (EC 1.14.14.80; RXN-16398)
   no enzyme is linked to this step in the database
13. 16-hydroxypalmitate + NADP+ => H+ + 16-oxo-palmitate + NADPH (EC 1.1.1; RXN-9802)
   enzyme: 16-hydroxypalmitate dehydrogenase, encoded by Manes.11G026400, Manes.05G101900, Manes.14G030200, Manes.02G031000, Manes.04G139700
14. 16-oxo-palmitate + NADP+ + H2O => 2 H+ + hexadecanedioate + NADPH (EC 1.2.1; RXN-9803)
   no enzyme is linked to this step in the database
15. 16-hydroxypalmitate + coenzyme A + ATP => 16-hydroxypalmitoyl-CoA + diphosphate + AMP (EC 6.2.1.3; RXN-16389)
   no enzyme is linked to this step in the database
   follows step 12
16. 16-hydroxypalmitoyl-CoA + NADPH + dioxygen + H+ => 10,16-dihydroxypalmitoyl-CoA + NADP+ + H2O (EC 1.14.13; RXN-1062)
   no enzyme is linked to this step in the database

Genes (10): Manes.11G026400, Manes.05G101900, Manes.14G030200, Manes.02G031000, Manes.04G139700, Manes.05G035200, Manes.02G207800, Manes.12G054500, Manes.01G017700, Manes.01G257800
